# Predicted complex CFAP184-CFAP263
Organism: Homo sapiens
Complex Portal accession: CPX-22707

Components:
1. CFAP184 (Cilia- and flagella-associated protein 184, UniProt Q2M329)
2. CFAP263 (Cilia- and flagella-associated protein 263, UniProt Q9H0I3)

hu.MAP: huMAP3_07047.1
Evidence: machine learning method evidence used in automatic assertion (ECO:0008004)